L-phenylalanine biosynthesis in Hyunsoonleella flava

Class: Amino-acid biosynthesis. Proteins placed by automatic annotation (unreviewed entries).

Sub-pathway: phenylpyruvate from prephenate
Step 1 of 1: prephenate dehydratase (EC 4.2.1.51). Genes: EYD45_11095 (A0A4Q9FFQ5)
  prephenate + H(+) = 3-phenylpyruvate + CO2 + H2O [RHEA:21648]
